# teniposide pharmacokinetics pathway

Organism: Canis lupus familiaris
Source: Rat Genome Database Pathway Ontology annotations
Evidence codes: ISO sequence orthology

The pathway of processing - absorption, distribution, metabolism or elimination - of teniposide. Genetic variations can result in changes in the availability of the drug.

Genes annotated directly (3):
- MPO (myeloperoxidase): ISO from SMPDB
- CYP3A4 (cytochrome P450, family 3, subfamily A, polypeptide 4): ISO from SMPDB
- TOP2A (DNA topoisomerase II alpha): ISO from SMPDB

Identifier: PW:0002266
Parent terms: is a teniposide drug pathway
